Efferocytosis - Thalassiosira pseudonana
KEGG pathway tps04148
Organism: Thalassiosira pseudonana (Eukaryotes > Protists > Stramenopiles > Diatoms)
Derived from the reference map by orthology, which does not show that the pathway is active here.
Class: Cellular Processes > Transport and catabolism

Interactions and regulation (reference wiring, genes placed by orthology):
  THAPSDRAFT_26702 [DRS2] binds THAPSDRAFT_3032 [TMEM30].
  THAPSDRAFT_26702 [DRS2] changes state to Phosphatidylserine.
  THAPSDRAFT_261381 [RAB5C] binds THAPSDRAFT_264276 [VPS8] group (THAPSDRAFT_264276 [VPS8], THAPSDRAFT_24183 [VPS11], THAPSDRAFT_22008 [VPS16], THAPSDRAFT_262501 [VPS18]).
  THAPSDRAFT_24183 [VPS11] group (THAPSDRAFT_24183 [VPS11], THAPSDRAFT_22008 [VPS16], THAPSDRAFT_262501 [VPS18], THAPSDRAFT_24171 [VPS39], THAPSDRAFT_24796 [VPS41]) binds THAPSDRAFT_264722 [RAB7A]/THAPSDRAFT_35818 [RAB7A].

Genes:
  THAPSDRAFT_21109: sphingosine kinase [K04718; EC 2.7.1.91]
  MAPK (THAPSDRAFT_32230): mitogen activated kinase-like protein [K04371; EC 2.7.11.24]
  THAPSDRAFT_26702: hypothetical protein [K14802; EC 7.6.2.1]
  THAPSDRAFT_3032: predicted protein [K26935]
  THAPSDRAFT_34810: calreticulin-like protein [K08057]
  THAPSDRAFT_261381: canine-like rab-type small G protein [K07889]
  THAPSDRAFT_264276: hypothetical protein [K20178]
  THAPSDRAFT_24183: predicted protein [K20179]
  THAPSDRAFT_22008: predicted protein [K20180]
  THAPSDRAFT_262501: hypothetical protein [K20181]
  THAPSDRAFT_24171: predicted protein [K20183]
  THAPSDRAFT_24796: predicted protein [K20184]
  THAPSDRAFT_264722: ras superfamily gtp-binding protein [K07897; EC 3.6.5.2]
  THAPSDRAFT_35818: predicted protein [K07897; EC 3.6.5.2]
  THAPS_35561: Arg1 arginase 1 [K01476; EC 3.5.3.1]
  ODC1 (THAPSDRAFT_32477): ornithine decarboxylase [K01581; EC 4.1.1.17]
  risp1 (THAPSDRAFT_32914): rieske iron-sulfur protein 1 [K00411; EC 7.1.1.8]
